L-arabinose degradation via L-ribulose in Cellulomonas aerilata

Class: Carbohydrate degradation. Proteins placed by automatic annotation (unreviewed entries).

Sub-pathway: D-xylulose 5-phosphate from L-arabinose (bacterial route)
Step 1 of 3: L-arabinose isomerase (EC 5.3.1.4). Genes: araA (CAE01nite_04810, A0A512D8F4)
  beta-L-arabinopyranose = L-ribulose [RHEA:14821]
